Glycerolipid metabolism - Campylobacter vulpis
KEGG pathway cvu00561
Organism: Campylobacter vulpis (Prokaryotes > Bacteria > Campylobacterota > Campylobacter)
Derived from the reference map by orthology, which does not show that the pathway is active here.
Only part of this genome's gene assignments is listed here.
Class: Metabolism > Lipid metabolism

## Reactions
- Acyl phosphate + sn-Glycerol 3-phosphate => 1-Acyl-sn-glycerol 3-phosphate. Acyl phosphate + sn-Glycerol 3-phosphate <=> 1-Acyl-sn-glycerol 3-phosphate + Orthophosphate (R12241, EC 2.3.1.275). Catalysed by acyl phosphate:glycerol-3-phosphate acyltransferase: plsY (CVULP_0979).
- 1,2-Diacyl-sn-glycerol => Phosphatidate. ATP + 1,2-Diacyl-sn-glycerol <=> ADP + Phosphatidate (R02240, EC 2.7.1.107). Catalysed by diacylglycerol kinase (ATP): dgkA (CVULP_0090).
- Glycerol <=> D-Glyceraldehyde. Glycerol + NADP+ <=> D-Glyceraldehyde + NADPH + H+ (R01041, EC 1.1.1.2). Catalysed by alcohol dehydrogenase (NADP+): CVULP_0138.
- Acyl-[acyl-carrier protein] => Acyl phosphate. Acyl-[acyl-carrier protein] + Orthophosphate <=> Acyl phosphate + Acyl-carrier protein (R12240, EC 2.3.1.274). Catalysed by phosphate acyltransferase: plsX (CVULP_0543).
